UMP biosynthesis via salvage pathway in Acinetobacter courvalinii

Class: Pyrimidine metabolism. Proteins placed by automatic annotation (unreviewed entries).

Sub-pathway: UMP from uracil
Step 1 of 1: uracil phosphoribosyltransferase (EC 2.4.2.9). Genes: upp (F888_01264, N9NZD0)
  UMP + diphosphate = 5-phospho-alpha-D-ribose 1-diphosphate + uracil [RHEA:13017]
